EIF5A hypusination in Lupinus angustifolius

Class: Protein modification. Proteins placed by automatic annotation (unreviewed entries).

Member: deoxyhypusine monooxygenase (EC 1.14.99.29). Genes: TanjilG_02333 (A0A4P1QQP4)
  [eIF5A protein]-deoxyhypusine + AH2 + O2 = [eIF5A protein]-hypusine + A + H2O [RHEA:14101]
